One subsystem of 2027290.27 (emmamglass/ProbioticsAndWomensHealth), a genome-scale metabolic model of Providencia huaxiensis: 3 reactions and 4 genes.
The model file names no subsystems; reactions are grouped by the subsystem or pathway that their identifiers have in BiGG, VMH, KEGG or MetaCyc, so a group may be only a fragment of its pathway.
The model names genes by KEGG entries, such as prq:CYG50_11015. These are probably homologs, not this organism's own genes.

reaction | equation | compartment | EC | gene rule | PMID
Acyl-Coa Oxidase | Myristoyl-CoA + O2 → (2E)-Tetradecenoyl-CoA + H2O2 | cytosol | 1.3.3.6 | prq:CYG50_11015 | -
Acyl-Coa Oxidase | Palmitoyl-CoA + O2 → (2E)-Hexadecenoyl-CoA + H2O2 | cytosol | 1.3.3.6 | prq:CYG50_11015 | -
Acyl-Coa Oxidase | Hexanoyl-CoA + O2 → (2E)-Hexenoyl-CoA + H2O2 | cytosol | 1.3.3.6 | prq:CYG50_11015 or chy:CHY_1350 or fnu:FN1424 or amon:H9L24_03080 | -

Subsystem: fatty acid beta-oxidation II (peroxisome)